Organism: Oryza sativa Japonica Group. Proteins placed by automatic annotation (unreviewed entries).

Member: deoxyhypusine monooxygenase (EC 1.14.99.29). Genes: B7E4B8, Os12g0626100 (A0A0P0YDC8)
  [eIF5A protein]-deoxyhypusine + AH2 + O2 = [eIF5A protein]-hypusine + A + H2O [RHEA:14101]

Pathway: eIF5A hypusination (protein modification) in Oryza sativa Japonica Group.
